Pathway: Cationic antimicrobial peptide (CAMP) resistance - Basfia succiniciproducens
KEGG pathway bsun01503
Organism: Basfia succiniciproducens (Prokaryotes > Bacteria > other Gammaproteobacteria > Basfia)
Genes are placed on KEGG's reference pathway by orthology. The organism may not use every step.
Class: Human Diseases > Drug resistance: antimicrobial

Interactions and regulation (reference wiring, genes placed by orthology)
- Key: -> activation, -| inhibition, => induced expression, =| repressed expression, --- binding, -+- dissociation, ..> indirect effect, -/- lost interaction, ... state change.
- A4G13_02065 [sapA] --- A4G13_02060 [sapB]
- A4G13_06865 [cpxA] -> A4G13_06860 [cpxR]
- A4G13_06860 [cpxR] => A4G13_05035 [amiABC]; A4G13_05155 [dsbA]/A4G13_07435 [dsbA]
- A4G13_02050 [sapD] --- A4G13_02060 [sapB]
- A4G13_02045 [sapF] --- A4G13_02055 [sapC]
- A4G13_00150 [acrA] --- A4G13_00155 [acrB]
- A4G13_00180 [lpxA] -> KDO2-lipid A

Genes
- A4G13_10320: phosphoethanolamine transferase [K03760; EC 2.7.8.43]
- A4G13_02065: peptide ABC transporter substrate-binding protein [K19226]
- A4G13_02060: peptide ABC transporter permease [K19227]
- A4G13_02055: peptide ABC transporter permease [K19228]
- A4G13_02050: peptide ABC transporter ATP-binding protein [K19229]
- A4G13_02045: peptide ABC transporter ATP-binding protein [K19230]
- A4G13_06865: two-component system sensor histidine kinase CpxA [K07640; EC 2.7.13.3]
- A4G13_06860: DNA-binding response regulator [K07662]
- A4G13_05035: N-acetylmuramoyl-L-alanine amidase [K01448; EC 3.5.1.28]
- A4G13_05155: thiol:disulfide interchange protein [K03673; EC 1.8.4.15]
- A4G13_07435: thiol:disulfide interchange protein [K03673; EC 1.8.4.15]
- A4G13_00150: efflux transporter periplasmic adaptor subunit [K03585]
- A4G13_00155: transporter [K18138]
- A4G13_00180: acyl-[acyl-carrier-protein]--UDP-N-acetylglucosamine O-acyltransferase [K00677; EC 2.3.1.129]
